Organism: Lanius ludovicianus. Proteins placed by automatic annotation (unreviewed entries).

Sub-pathway: D-glyceraldehyde 3-phosphate and acetaldehyde from 2-deoxy-alpha-D-ribose 1-phosphate
Step 2 of 2: deoxyribose-phosphate aldolase (EC 4.1.2.4). Genes: Dera (LANLUD_R13131, A0A7K5S2U3)
  2-deoxy-D-ribose 5-phosphate = D-glyceraldehyde 3-phosphate + acetaldehyde [RHEA:12821]

Pathway: 2-deoxy-D-ribose 1-phosphate degradation (carbohydrate degradation) in Lanius ludovicianus.
